Organism: Solanum lycopersicum
Source: MapMan bin assignment (MapMan store resource 539)

Genes assigned to this bin (3):
- LOC101257625 (uncharacterized LOC101257625)
- LOC101264935 (lethal(2) giant larvae protein homolog SRO77-like)
- LOC101248608 (uncharacterized LOC101248608)

MapMan bin: Vesicle trafficking > multi-pathway trafficking regulation > target membrane fusion > regulation > regulatory protein (TMS)
Identifier: 22.5.3.2.3
Parent bin: Vesicle trafficking > multi-pathway trafficking regulation > target membrane fusion > regulation
